Isopentenyl diphosphate biosynthesis via mevalonate pathway in Chloroflexus aggregans DSM 9485

Class: Isoprenoid biosynthesis. Proteins placed by automatic annotation (unreviewed entries).

Other members. Genes: Cagg_2461 (B8G3T1)
